Pathway: Ribosome - Phaenicophaeus curvirostris (chestnut-breasted malkoha)
KEGG pathway pcur03010
Organism: Phaenicophaeus curvirostris (chestnut-breasted malkoha) (Eukaryotes > Animals > Birds > other Neoaves)
Derived from the reference map by orthology, which does not show that the pathway is active here.
Only part of this genome's gene assignments is listed here.
Class: Genetic Information Processing > Translation

## Genes
* 138734896: large ribosomal subunit protein uL16 [K02866]
* RPL11 (138730159): large subunit ribosomal protein L11e [K02868]
* RPL12 (138729107): large subunit ribosomal protein L12e [K02870]
* MRPL14 (138718244): large subunit ribosomal protein L14 [K02874]
* RPL14 (138722222): large ribosomal subunit protein eL14 [K02875]
* RPL15 (138722218): large subunit ribosomal protein L15e [K02877]
* MRPL16 (138720885): large subunit ribosomal protein L16 [K02878]
* MRPL18 (138717475): large subunit ribosomal protein L18 [K02881]
* RPL18A (138718656): large subunit ribosomal protein L18Ae [K02882]
* RPL21 (138735208): large subunit ribosomal protein L21e [K02889]
* MRPL23 (138721138): large subunit ribosomal protein L23 [K02892]
* MRPL24 (138732301): large subunit ribosomal protein L24 [K02895]
* RPL26L1 (138727086): large subunit ribosomal protein L26e [K02898]
* RPL27 (138731261): large subunit ribosomal protein L27e [K02901]
* MRPL28 (138727371): large subunit ribosomal protein L28 [K02902]
* RPL28 (138734881): large subunit ribosomal protein L28e [K02903]
* MRPL3 (138722150): large subunit ribosomal protein L3 [K02906]
* RPL30 (138719300): large subunit ribosomal protein L30e [K02908]
* RPL31 (138730982): large subunit ribosomal protein L31e [K02910]
* RPL34 (138719940): large subunit ribosomal protein L34e [K02915]
* RPL35 (138729351): large subunit ribosomal protein L35e [K02918]
* RPL36 (138731723): large subunit ribosomal protein L36e [K02920]
* RPL37 (138733171): large subunit ribosomal protein L37e [K02922]
* RPL39 (138726020): large subunit ribosomal protein L39e [K02924]
* UBA52 (138731920): ubiquitin-large subunit ribosomal protein L40e [K02927]
* RPL7A (138729312): large subunit ribosomal protein L7Ae [K02936]
* RPL8 (138729016): large subunit ribosomal protein L8e [K02938]
* RPLP1 (138719424): large subunit ribosomal protein LP1 [K02942]
* RPLP2 (138721141): large subunit ribosomal protein LP2 [K02943]
* RPS12 (138717909): small subunit ribosomal protein S12e [K02951]
* MRPS14 (138723502): small subunit ribosomal protein S14 [K02954]
* RPS15 (138731946): small subunit ribosomal protein S15e [K02958]
* RPS16 (138721256): small subunit ribosomal protein S16e [K02960]
* MRPS18A (138718240): small subunit ribosomal protein S18 [K02963]
* RPS19 (138734974): small subunit ribosomal protein S19e [K02966]
* MRPS2 (138729439): small subunit ribosomal protein S2 [K02967]
* RPS20 (138719131): small subunit ribosomal protein S20e [K02969]
* MRPS21 (138732119): small subunit ribosomal protein S21 [K02970]
* RPS21 (138728655): small subunit ribosomal protein S21e [K02971]
* RPS24 (138724115): small subunit ribosomal protein S24e [K02974]
* RPS27A (138717525): ubiquitin-small subunit ribosomal protein S27Ae [K02977]
* RPS27L (138725846): small subunit ribosomal protein S27e [K02978]
* RPS27 (138732061): small subunit ribosomal protein S27e [K02978]
* RPS28 (138732000): small subunit ribosomal protein S28e [K02979]
* RPS29 (138720764): small subunit ribosomal protein S29e [K02980]
* RPS3A (138720007): small subunit ribosomal protein S3Ae [K02984]
* RPS4X (138726141): small subunit ribosomal protein S4e [K02987]
* MRPS6 (138728588): small subunit ribosomal protein S6 [K02990]
* RPS6 (138733351): small subunit ribosomal protein S6e [K02991]
* MRPS7 (138728969): small subunit ribosomal protein S7 [K02992]
* RPS7 (138717775): small subunit ribosomal protein S7e [K02993]
* RPS8 (138723677): small subunit ribosomal protein S8e [K02995]
* MRPS9 (138731083): small subunit ribosomal protein S9 [K02996]
* RPS9 (138734847): small ribosomal subunit protein uS4 [K02997]
* RPSA (138722119): small subunit ribosomal protein SAe [K02998]
* RACK1 (138734384): guanine nucleotide-binding protein subunit beta-2-like 1 protein [K14753]
* MRPS23 (138729516): small subunit ribosomal protein S23 [K17402]
* MRPS25 (138725396): small subunit ribosomal protein S25 [K17404]
* MRPS31 (138734193): small subunit ribosomal protein S31 [K17410]
* MRPS33 (138721554): small subunit ribosomal protein S33 [K17411]
* MRPS35 (138724715): small subunit ribosomal protein S35 [K17413]
* KGD4 (138733523): small subunit ribosomal protein S36 [K17414]
* MRPL38 (138728864): large subunit ribosomal protein L38 [K17419]
* MRPL41 (138729188): large subunit ribosomal protein L41 [K17422]
* MRPL42 (138718905): large subunit ribosomal protein L42 [K17423]
* MRPL44 (138724627): large subunit ribosomal protein L44 [K17425; EC 3.1.26.-]
* MRPL54 (138731752): large subunit ribosomal protein L54 [K17435]
